Complex: Predicted complex IMMT-MTX2-SAMM50-SLC2A8 and others
Organism: Homo sapiens
Complex Portal accession: CPX-21945

Components:
MTX2 (Metaxin-2, UniProt O75431)
IMMT (MICOS complex subunit MIC60, UniProt Q16891)
SLC2A8 (Solute carrier family 2, facilitated glucose transporter member 8, UniProt Q9NY64)
TRAK1 (Trafficking kinesin-binding protein 1, UniProt Q9UPV9)
SAMM50 (Sorting and assembly machinery component 50 homolog, UniProt Q9Y512)

hu.MAP: huMAP3_03931.1
Evidence: machine learning method evidence used in automatic assertion (ECO:0008004)